Dimethylallyl diphosphate biosynthesis in Cephalotus follicularis

Class: Isoprenoid biosynthesis. Proteins placed by automatic annotation (unreviewed entries).

Other members. Genes: CFOL_v3_00042 (A0A1Q3ALI7)
